AGORA2 Eggerthella lenta W1BHI6: Arginine and proline metabolism
Organism: Eggerthella lenta W1BHI6
23 reactions and 48 genes.

1. 5-deoxyadenosine nuclosidase
   5-Deoxyadenosine + H2O => 5-deoxyribose + Adenine  (cytosol)

2. acetylornithine transaminase, EC 2.6.1.11
   N(2)-acetyl-L-ornithine + 2-Oxoglutarate <=> 2-acetamido-5-oxopentanoate + L-glutamate  (cytosol)
   Genes: Eggerthella_lenta_W1BHI6.CDS.703_CDS or Eggerthella_lenta_W1BHI6.CDS.703

3. glutamate 5-kinase, EC 2.7.2.11
   ATP + L-glutamate => ADP + L-Glutamate 5-phosphate  (cytosol)
   Genes: Eggerthella_lenta_W1BHI6.CDS.1714_CDS or Eggerthella_lenta_W1BHI6.CDS.1714

4. Glutamate-5-semialdehyde dehydrogenase, reversible, EC 1.2.1.41
   L-Glutamate 5-phosphate + H+ + NADPH <=> L-Glutamate 5-semialdehyde + NADP+ + phosphate  (cytosol)
   Genes: Eggerthella_lenta_W1BHI6.CDS.1715_CDS or Eggerthella_lenta_W1BHI6.CDS.1715

5. ornithine transacetylase, EC 2.3.1.35
   N(2)-acetyl-L-ornithine + L-glutamate <=> N-acetyl-L-glutamate(2-) + Ornithine  (cytosol)
   Genes: Eggerthella_lenta_W1BHI6.CDS.701_CDS or Eggerthella_lenta_W1BHI6.CDS.701 or Eggerthella_lenta_W1BHI6.CDS.2719 or Eggerthella_lenta_W1BHI6.CDS.2719_CDS

6. acetylglutamate kinase, EC 2.7.2.8
   N-acetyl-L-glutamate(2-) + ATP => N-acetyl-L-gamma-glutamyl phosphate(3-) + ADP  (cytosol)
   Genes: (Eggerthella_lenta_W1BHI6.CDS.702 or Eggerthella_lenta_W1BHI6.CDS.702_CDS) or (Eggerthella_lenta_W1BHI6.CDS.702 or Eggerthella_lenta_W1BHI6.CDS.702_CDS)

7. L-Arginine:glycine amidinotransferase
   4-Aminobutanoate + L-arginine <=> 4-Guanidinobutanoate + Ornithine  (cytosol)
   Genes: Eggerthella_lenta_W1BHI6.CDS.804 or Eggerthella_lenta_W1BHI6.CDS.804_CDS

8. ornithine transaminase, EC 2.6.1.13
   2-Oxoglutarate + Ornithine => L-Glutamate 5-semialdehyde + L-glutamate  (cytosol)

9. Agmantine deiminase, EC 3.5.3.12
   agmatinium(2+) + H2O => N-Carbamoylputrescine + Ammonium  (cytosol)
   Genes: Eggerthella_lenta_W1BHI6.CDS.2780_CDS or Eggerthella_lenta_W1BHI6.CDS.2315 or Eggerthella_lenta_W1BHI6.CDS.2780 or Eggerthella_lenta_W1BHI6.CDS.2574_CDS or Eggerthella_lenta_W1BHI6.CDS.2315_CDS or Eggerthella_lenta_W1BHI6.CDS.2574

10. allophanate hydrolase, EC 3.5.1.54
   Allophanate + H2O + 3 H+ => 2 CO2 + 2 Ammonium  (cytosol)
   Genes: (Eggerthella_lenta_W1BHI6.CDS.2458 or Eggerthella_lenta_W1BHI6.CDS.2458_CDS) and (Eggerthella_lenta_W1BHI6.CDS.2457_CDS or Eggerthella_lenta_W1BHI6.CDS.2457)

11. amidase, EC 3.5.1.4
   4-Guanidinobutanamide + H2O => 4-Guanidinobutanoate + Ammonium  (cytosol)
   Genes: Eggerthella_lenta_W1BHI6.CDS.1064 or Eggerthella_lenta_W1BHI6.CDS.1064_CDS

12. amidase, EC 3.5.1.4
   H2O + 2-Phenylacetamide => Ammonium + phenylacetate  (cytosol)
   Genes: Eggerthella_lenta_W1BHI6.CDS.1064 or Eggerthella_lenta_W1BHI6.CDS.1064_CDS

13. amidase, EC 3.5.1.4
   Acetamide + H2O => Acetate + Ammonium  (cytosol)
   Genes: Eggerthella_lenta_W1BHI6.CDS.1064_CDS or Eggerthella_lenta_W1BHI6.CDS.1064

14. amidase, EC 3.5.1.4
   Acrylamide + H2O => acrylate + Ammonium  (cytosol)
   Genes: Eggerthella_lenta_W1BHI6.CDS.1064_CDS or Eggerthella_lenta_W1BHI6.CDS.1064

15. Arginine deiminase, EC 3.5.3.6
   L-arginine + H2O => L-citrulline + Ammonium  (cytosol)
   Genes: (Eggerthella_lenta_W1BHI6.CDS.1926_CDS or Eggerthella_lenta_W1BHI6.CDS.2210 or Eggerthella_lenta_W1BHI6.CDS.2950 or Eggerthella_lenta_W1BHI6.CDS.2950_CDS or Eggerthella_lenta_W1BHI6.CDS.2210_CDS or Eggerthella_lenta_W1BHI6.CDS.1926) or (Eggerthella_lenta_W1BHI6.CDS.2950_CDS or Eggerthella_lenta_W1BHI6.CDS.2210_CDS or Eggerthella_lenta_W1BHI6.CDS.1926 or Eggerthella_lenta_W1BHI6.CDS.2950 or Eggerthella_lenta_W1BHI6.CDS.1926_CDS or Eggerthella_lenta_W1BHI6.CDS.2210)

16. Carbamate kinase, EC 2.7.2.2
   ATP + CO2 + Ammonium <=> ADP + Carbamoyl phosphate + 2 H+  (cytosol)
   Genes: Eggerthella_lenta_W1BHI6.CDS.2208_CDS or Eggerthella_lenta_W1BHI6.CDS.2316_CDS or Eggerthella_lenta_W1BHI6.CDS.2316 or Eggerthella_lenta_W1BHI6.CDS.2573 or Eggerthella_lenta_W1BHI6.CDS.2208 or Eggerthella_lenta_W1BHI6.CDS.2573_CDS

17. L-Erythro-4-Hydroxyglutamate:2-Oxoglutarate Aminotransferase, EC 2.6.1.1
   2-Oxoglutarate + erythro-4-hydroxy-L-glutamate(1-) => 4-hydroxy-2-oxoglutarate(2-) + L-glutamate  (cytosol)
   Genes: Eggerthella_lenta_W1BHI6.CDS.2947 or Eggerthella_lenta_W1BHI6.CDS.2449_CDS or Eggerthella_lenta_W1BHI6.CDS.2449 or Eggerthella_lenta_W1BHI6.CDS.2947_CDS

18. gamma-glutamyl-gamma aminobutyric acid dehydrogenase, EC 1.2.1.-
   gamma-glutamyl-gamma-butyraldehyde + H2O + NADP+ <=> gamma-glutamyl-gamma aminobutyric acid + 2 H+ + NADPH  (cytosol)
   Genes: Eggerthella_lenta_W1BHI6.CDS.1138 or Eggerthella_lenta_W1BHI6.CDS.1138_CDS

19. Gamma-glutamyl-gamma aminobutyric acid dehydrogenase, NAD, EC 1.2.1.-
   gamma-glutamyl-gamma-butyraldehyde + H2O + NAD+ <=> gamma-glutamyl-gamma aminobutyric acid + 2 H+ + NADH  (cytosol)
   Genes: Eggerthella_lenta_W1BHI6.CDS.1138 or Eggerthella_lenta_W1BHI6.CDS.1138_CDS

20. 5-Methylthioribose-1-Phosphate Isomerase, EC 5.3.1.23
   5-Methylthio-5-deoxy-D-ribose 1-phosphate <=> 5-Methylthio-5-deoxy-D-ribulose 1-phosphate  (cytosol)
   Genes: Eggerthella_lenta_W1BHI6.CDS.267 or Eggerthella_lenta_W1BHI6.CDS.267_CDS

21. L-ProlineNADP+ 5-oxidoreductase, EC 1.5.1.2
   NADP+ + L-proline <=> 1-Pyrroline-5-carboxylate + 2 H+ + NADPH  (cytosol)
   Genes: Eggerthella_lenta_W1BHI6.CDS.743_CDS or Eggerthella_lenta_W1BHI6.CDS.743

22. L-ProlineNAD+ 5-Oxidoreductase, EC 1.5.1.2, 1.5.99.8
   NAD+ + L-proline => 1-Pyrroline-5-carboxylate + 2 H+ + NADH  (cytosol)
   Genes: Eggerthella_lenta_W1BHI6.CDS.743 or Eggerthella_lenta_W1BHI6.CDS.743_CDS

23. Succinylarginine dihydrolase, EC 2.6.1.69
   2 H2O + 2 H+ + N2-Succinyl-L-arginine => CO2 + 2 Ammonium + N2-Succinyl-L-ornithine  (cytosol)
   Genes: Eggerthella_lenta_W1BHI6.CDS.2950 or Eggerthella_lenta_W1BHI6.CDS.1926_CDS or Eggerthella_lenta_W1BHI6.CDS.2210 or Eggerthella_lenta_W1BHI6.CDS.1926 or Eggerthella_lenta_W1BHI6.CDS.2210_CDS or Eggerthella_lenta_W1BHI6.CDS.2950_CDS